S-adenosyl-L-methionine biosynthesis in Frateuria terrea

Class: Amino-acid biosynthesis. Proteins placed by automatic annotation (unreviewed entries).

Sub-pathway: S-adenosyl-L-methionine from L-methionine
Step 1 of 1: methionine adenosyltransferase (EC 2.5.1.6). Genes: metK (SAMN04487997_3424, A0A1H6Z1K6)
  L-methionine + ATP + H2O = S-adenosyl-L-methionine + phosphate + diphosphate [RHEA:21080]
